A KEGG organism pathway
Organism: Adlercreutzia equolifaciens (Prokaryotes > Bacteria > Actinomycetota > Adlercreutzia)
Derived from the reference map by orthology, which does not show that the pathway is active here.

## Reactions
D-Glucose 1-phosphate => UDP-glucose. UTP + D-Glucose 1-phosphate <=> Diphosphate + UDP-glucose (R00289, EC 2.7.7.9). Catalysed by UTP--glucose-1-phosphate uridylyltransferase: AEQU_0570.
D-Glucose 6-phosphate <=> D-Fructose 6-phosphate (R00771, EC 5.3.1.9). Catalysed by glucose-6-phosphate isomerase: AEQU_0115.
Cellulose => Cellodextrin. Cellulose + H2O <=> Cellulose + Cellodextrin (R11307, EC 3.2.1.4). Catalysed by endoglucanase: AEQU_0542.
Cellodextrin <=> Cellobiose (R11308, EC 3.2.1.4). Catalysed by endoglucanase: AEQU_0542.

The pathway described above: Starch and sucrose metabolism - Adlercreutzia equolifaciens
KEGG pathway aeq00500
Class: Metabolism > Carbohydrate metabolism
